Heme synthesis in Flavobacterium frigidarium
Subsystem of Flavobacterium_frigidarium_S25_bc21_testmultiplegenomes (TheMEMOLab/SalmonMicrobialGenomeAtlas_SMGA), a genome-scale metabolic model of Flavobacterium frigidarium. It holds 9 reactions and 9 genes.

1. Ferrochelatase, Cytosol (FCLTc)
   Fe2+ + Protoporphyrin -> 2 H+ + Protoheme  (cytosol)
   Genes: Flavobacterium_frigidarium_S25_bc21__testmultiplegenomes.RAST.CDS.1623

2. Heme O synthase (HEMEOS), EC 2.5.1.-
   Farnesyl diphosphate + H2O + Protoheme -> Heme O + Diphosphate  (cytosol)
   Genes: Flavobacterium_frigidarium_S25_bc21__testmultiplegenomes.RAST.CDS.2152

3. glutamate-1-semialdehyde aminotransferase (G1SAT), EC 5.4.3.8
   L-Glutamate 1-semialdehyde <-> 5-Amino-4-oxopentanoate  (cytosol)
   Genes: Flavobacterium_frigidarium_S25_bc21__testmultiplegenomes.RAST.CDS.2377

4. Porphobilinogen Synthase (PPBNGS), EC 4.2.1.24
   2 5-Amino-4-oxopentanoate -> 2 H2O + H+ + Porphobilinogen  (cytosol)
   Genes: Flavobacterium_frigidarium_S25_bc21__testmultiplegenomes.RAST.CDS.1613

5. Hydroxymethylbilane Synthase (HMBS), EC 2.5.1.61, 4.3.1.8
   H2O + 4 Porphobilinogen -> Hydroxymethylbilane + 4 Ammonium  (cytosol)
   Genes: Flavobacterium_frigidarium_S25_bc21__testmultiplegenomes.RAST.CDS.1620

6. Uroporphyrinogen-Iii Synthase (UPP3S), EC 4.2.1.75
   Hydroxymethylbilane -> H2O + Uroporphyrinogen III  (cytosol)
   Genes: Flavobacterium_frigidarium_S25_bc21__testmultiplegenomes.RAST.CDS.1996 or Flavobacterium_frigidarium_S25_bc21__testmultiplegenomes.RAST.CDS.1619

7. Uroporphyrinogen Decarboxylase (Uroporphyrinogen Iii) (UPPDC1), EC 4.1.1.37
   4 H+ + Uroporphyrinogen III -> 4 CO2 + Coproporphyrinogen III  (cytosol)
   Genes: Flavobacterium_frigidarium_S25_bc21__testmultiplegenomes.RAST.CDS.1618

8. Coproporphyrinogen Oxidase (O2 Required) (CPPPGO), EC 1.3.3.3
   Coproporphyrinogen III + 2 H+ + O2 -> 2 CO2 + 2 H2O + Protoporphyrinogen IX  (cytosol)
   Genes: Flavobacterium_frigidarium_S25_bc21__testmultiplegenomes.RAST.CDS.1615

9. uroporphyrinogen decarboxylase (uroporphyrinogen I) (UPPDC2b)
   UroporphyrinogenI + 4 H+ -> 4 CO2 + Coproporphyrinogen I  (cytosol)
   Genes: Flavobacterium_frigidarium_S25_bc21__testmultiplegenomes.RAST.CDS.1618

Genes: Flavobacterium_frigidarium_S25_bc21__testmultiplegenomes.RAST.CDS.1615, Flavobacterium_frigidarium_S25_bc21__testmultiplegenomes.RAST.CDS.1623, Flavobacterium_frigidarium_S25_bc21__testmultiplegenomes.RAST.CDS.2377, Flavobacterium_frigidarium_S25_bc21__testmultiplegenomes.RAST.CDS.2152, Flavobacterium_frigidarium_S25_bc21__testmultiplegenomes.RAST.CDS.1620, Flavobacterium_frigidarium_S25_bc21__testmultiplegenomes.RAST.CDS.1613, Flavobacterium_frigidarium_S25_bc21__testmultiplegenomes.RAST.CDS.1996, Flavobacterium_frigidarium_S25_bc21__testmultiplegenomes.RAST.CDS.1619, Flavobacterium_frigidarium_S25_bc21__testmultiplegenomes.RAST.CDS.1618